# Ascorbate and aldarate metabolism - Thiothrix winogradskyi
KEGG pathway twn00053
Organism: Thiothrix winogradskyi (Prokaryotes > Bacteria > other Gammaproteobacteria > Thiothrix)
Projected from a reference pathway through KEGG orthologs, so not all of it need apply to this organism.
Class: Metabolism > Carbohydrate metabolism

[UDP-GlcA/GalA biosynthesis, UDP-Glc => UDP-GlcA => UDP-GalA (module M00999, complete in this genome)]
1. UDP-glucose => UDP-glucuronate. UDP-glucose + H2O + 2 NAD+ <=> UDP-glucuronate + 2 NADH + 2 H+ (R00286, EC 1.1.1.22). Catalysed by UDPglucose 6-dehydrogenase: L2Y54_07220.
2. UDP-glucuronate <=> UDP-D-galacturonate (R01385, EC 5.1.3.6). Catalysed by UDP-glucuronate 4-epimerase: L2Y54_03765.

[Modules complete in this genome]
  UDP-GlcA/GalA biosynthesis, UDP-Glc => UDP-GlcA => UDP-GalA (M00999)
